Organism: Digitaria exilis
Source: MapMan bin assignment (PLAZA 5.0)

Genes assigned to this bin (2):
- Dexi9A01G0031680
- Dexi9B01G0030530

MapMan bin: Phytohormone action > jasmonic acid > biosynthesis > allene oxidase cyclase (AOC)
Identifier: 11.7.1.4
Parent bin: Phytohormone action > jasmonic acid > biosynthesis
